# A6KLF5
Organism: Rattus norvegicus (translated from human by orthology)
Identifier: A6KLF5

Regulation collected from pathway and interaction resources:
- Hnf4a acts on A6KLF5 [SPIKE; PMID 18163890]
- Signalling regulators without a cited paper, each activates A6KLF5: Pctp [Wang]
- Foxp3 regulates transcription of A6KLF5 [HTRIdb; PMID 20554955]
- Transcription factors without a cited paper, each regulates transcription of A6KLF5: Hnf4a [ENCODE-proximal, PAZAR, TFe, DoRothEA confidence A]
- Binding partners, no direction known: A6KLF5 [BioGRID, HINT, Lit-BM-17; PMID 19170545, 16934754]